Pathway: Protein export - Acidiferrobacter thiooxydans
KEGG pathway aty03060
Organism: Acidiferrobacter thiooxydans (Prokaryotes > Bacteria > other Gammaproteobacteria > Acidiferrobacter)
Derived from the reference map by orthology, which does not show that the pathway is active here.
Only part of this genome's gene assignments is listed here.
Class: Genetic Information Processing > Folding, sorting and degradation

Genes:
arsA (A9R16_008885): arsenical pump-driving ATPase [K01551; EC 7.3.2.7, 7.3.-.-]
secA (A9R16_012860): preprotein translocase subunit SecA [K03070; EC 7.4.2.8]
secB (A9R16_000730): preprotein translocase subunit SecB [K03071]
secD (A9R16_005145): preprotein translocase subunit SecD [K03072]
secE (A9R16_002675): preprotein translocase subunit SecE [K03073]
secF (A9R16_005150): preprotein translocase subunit SecF [K03074]
secG (A9R16_011985): preprotein translocase subunit SecG [K03075]
secY (A9R16_002840): preprotein translocase subunit SecY [K03076]
lepB (A9R16_006610): signal peptidase I [K03100; EC 3.4.21.89]
lspA (A9R16_011295): signal peptidase II [K03101; EC 3.4.23.36]
ffh (A9R16_005520): signal recognition particle protein [K03106; EC 3.6.5.4]
ftsY (A9R16_001685): fused signal recognition particle receptor [K03110]
tatA (A9R16_013125): sec-independent protein translocase protein TatA [K03116]
tatC (A9R16_013115): sec-independent protein translocase protein TatC [K03118]
yajC (A9R16_005140): preprotein translocase subunit YajC [K03210]
yidC (A9R16_015560): YidC/Oxa1 family membrane protein insertase [K03217]
